Organism: Medicago truncatula
Source: PlantRegMap
Method: promoter scan with the factor's binding motif, no further support

Genes with the motif in their promoter (1065):
Medtr2g095080, Medtr1g095703, Medtr6g088605, Medtr4g063950, Medtr6g018560, Medtr6g092740, Medtr7g106870, Medtr3g465920, Medtr4g031220, Medtr6g445440, Medtr3g045420, Medtr3g013470, Medtr8g102050, Medtr1g054100, Medtr1g047460, Medtr2g028470, Medtr2g438450, Medtr6g037060, Medtr5g095970, Medtr8g469490, Medtr1g027930, Medtr0465s0020, Medtr2g087985, Medtr7g023030, Medtr3g064780,
Medtr4g056210, Medtr8g037260, Medtr5g024090, Medtr3g051690, Medtr1012s0010, Medtr6g077630, Medtr5g027615, Medtr8g471100, Medtr2g028210, Medtr5g027480, Medtr1g040190, Medtr4g061050, Medtr2g046000, Medtr5g083510, Medtr4g021530, Medtr4g061320, Medtr7g037575, Medtr6g008900, Medtr8g031070, Medtr2g030895, Medtr5g024320, Medtr3g088835, Medtr5g097085, Medtr4g123600, Medtr1g035500,
Medtr5g026000, Medtr6g008500, Medtr6g087190, Medtr1g054670, Medtr8g039300, Medtr2g039910, Medtr3g465120, Medtr4g074660, Medtr6g071410, Medtr3g108560, Medtr2g076690, Medtr2g088670, Medtr8g028685, Medtr5g058575, Medtr8g069505, Medtr6g016420, Medtr6g081840, Medtr5g071805, Medtr8g080990, Medtr8g056090, Medtr3g072350, Medtr4g061550, Medtr1g033780, Medtr8g059225, Medtr2g083410,
Medtr0107s0130, Medtr7g039240, Medtr8g069795, Medtr8g009000, Medtr3g035990, Medtr1g100717, Medtr7g096150, Medtr1g083330, Medtr3g451410, Medtr3g028060, Medtr7g108540, Medtr2g038180, Medtr2g089895, Medtr8g012160, Medtr3g452210, Medtr5g036520, Medtr5g044660, Medtr4g090900, Medtr6g092970, Medtr1943s0010, Medtr3g008250, Medtr2g048590, Medtr3g093960, Medtr1g079180, Medtr2g006900,
Medtr4g019280, Medtr4g114930, Medtr2g049800, Medtr1196s0010, Medtr2g009270, Medtr7g030030, Medtr3g064990, Medtr7g017090, Medtr8g032230, Medtr2g006330, Medtr1g035510, Medtr4g005170, Medtr7g011470, Medtr1g051195, Medtr1g090550, Medtr4g095270, Medtr3g006740, Medtr4g070275, Medtr5g046350, Medtr8g013980, Medtr5g087510, Medtr5g026730, Medtr2g095740, Medtr1g040690, Medtr7g071410,
Medtr6g082830, Medtr3g055210, Medtr5g075580, Medtr8g070700, Medtr4g009340, Medtr7g112420, Medtr6g045050, Medtr7g086730, Medtr8g074530, Medtr5g034230, Medtr4g036310, Medtr2g437500, Medtr0393s0050, Medtr8g060460, Medtr2g073620, Medtr3g102800, Medtr7g056147, Medtr2g030640, Medtr4g131110, Medtr8g011100, Medtr3g030000, Medtr4g120790, Medtr5g097240, Medtr3g062980, Medtr4g007450,
Medtr5g011490, Medtr1g111530, Medtr3g005140, Medtr7g085850, Medtr4g121900, Medtr5g005590, Medtr4g007970, Medtr3g096357, Medtr4g116273, Medtr1g058210, Medtr3g062730, Medtr2g101660, Medtr3g087990, Medtr4g101240, Medtr2g087370, Medtr7g103580, Medtr4g075230, Medtr6g035385, Medtr3g085890, Medtr2g086990, Medtr8g028785, Medtr1g009650, Medtr3g093470, Medtr6g033640, Medtr7g101780,
Medtr6g016745, Medtr5g027650, Medtr0969s0020, Medtr1826s0010, Medtr4g084440, Medtr3g057800, Medtr7g110170, Medtr8g031150, Medtr3g006380, Medtr1g057670, Medtr8g067700, Medtr4g108280, Medtr2g038010, Medtr3g107713, Medtr8g094580, Medtr7g070860, Medtr2g086320, Medtr0893s0020, Medtr1g094030, Medtr1144s0010, Medtr2g019220, Medtr4g026818, Medtr3g007870, Medtr8g087555, Medtr6g006700,
Medtr3g070390, Medtr7g102810, Medtr0042s0170, Medtr4g114950, Medtr3g452820, Medtr1g024850, Medtr5g073235, Medtr5g005130, Medtr8g030880, Medtr1g116920, Medtr1g008050, Medtr8g092290, Medtr3g073700, Medtr3g072630, Medtr1g103220, Medtr1g085640, Medtr2g090860, Medtr1g100940, Medtr8g465570, Medtr8g018640, Medtr7g096520, Medtr4g039945, Medtr1g054195, Medtr6g464700, Medtr5g012390,
Medtr0044s0160, Medtr7g015850, Medtr6g076110, Medtr3g026820, Medtr2g097830, Medtr3g464360, Medtr2g435340, Medtr1g008230, Medtr5g080220, Medtr7g082910, Medtr8g012300, Medtr7g026500, Medtr8g031840, Medtr1g094670, Medtr6g038570, Medtr4g049550, Medtr3g055020, Medtr4g088240, Medtr3g062060, Medtr1g050538, Medtr5g038410, Medtr8g099785, Medtr4g026380, Medtr3g111380, Medtr1g080770,
Medtr3g086750, Medtr5g034210, Medtr6g052980, Medtr6g477870, Medtr2g010020, Medtr5g007040, Medtr2g083210, Medtr0038s0070, Medtr2g067560, Medtr7g077600, Medtr2g032720, Medtr4g070380, Medtr7g017430, Medtr4g021785, Medtr1g038730, Medtr4g063625, Medtr1g067650, Medtr6g461770, Medtr7g010690, Medtr4g133250, Medtr2g062400, Medtr3g014030, Medtr3g106410, Medtr2g067900, Medtr5g007070,
Medtr4g116230, Medtr1g015710, Medtr8g036850, Medtr2g090750, Medtr0004s0210, Medtr8g028605, Medtr1778s0010, Medtr0189s0040, Medtr2040s0010, Medtr5g006100, Medtr2g072650, Medtr8g469960, Medtr1g046810, Medtr6g038310, Medtr2g085085, Medtr8g076740, Medtr8g031430, Medtr3g031110, Medtr2g438780, Medtr7g068660, Medtr5g097350, Medtr7g011840, Medtr3g049350, Medtr3g467020, Medtr7g082650,
Medtr7g056267, Medtr2g013500, Medtr0003s0530, Medtr3g085070, Medtr7g011280, Medtr8g107370, Medtr5g020120, Medtr7g097000, Medtr4g124980, Medtr5g018120, Medtr5g041400, Medtr4g083315, Medtr7g086970, Medtr3g034840, Medtr2g104630, Medtr8g031120, Medtr5g092815, Medtr5g095530, Medtr5g020310, Medtr4g039510, Medtr7g105010, Medtr4g071620, Medtr3g096490, Medtr7g066000, Medtr8g469750,
Medtr7g113400, Medtr6g478000, Medtr7g052370, Medtr4g093260, Medtr1g050418, Medtr2g084425, Medtr3g083920, Medtr5g098130, Medtr5g083330, Medtr5g024690, Medtr1g052680, Medtr6g054200, Medtr4g096920, Medtr3g103410, Medtr1g057600, Medtr5g034740, Medtr8g045280, Medtr8g103470, Medtr0777s0010, Medtr6g010800, Medtr2g075310, Medtr2g045670, Medtr3g087440, Medtr0361s0010, Medtr3g055740,
Medtr5g066910, Medtr2g089885, Medtr2g437560, Medtr5g083440, Medtr4g071120, Medtr7g097200, Medtr4g049570, Medtr4g036505, Medtr1g056260, Medtr3g072883, Medtr4g129920, Medtr1g025500, Medtr7g009560, Medtr5g025650, Medtr5g006740, Medtr1g092880, Medtr1g081820, Medtr8g062650, Medtr6g090520, Medtr4g028280, Medtr1g064440, Medtr5g075020, Medtr3g084180, Medtr7g061720, Medtr7g046285,
Medtr1g012990, Medtr4g094272, Medtr4g018930, Medtr6g044690, Medtr3g064980, Medtr0803s0010, Medtr1g097220, Medtr6g084305, Medtr3g104470, Medtr2g032060, Medtr1g033270, Medtr7g027175, Medtr2g039220, Medtr8g079475, Medtr4g075680, Medtr5g074270, Medtr5g061550, Medtr7g108490, Medtr7g017370, Medtr1g017290, Medtr4g026550, Medtr2g010015, Medtr6g465880, Medtr4g019160, Medtr4g094498,
Medtr8g015140, Medtr1g052890, Medtr1g105460, Medtr5g055670, Medtr7g101465, Medtr5g022590, Medtr8g077135, Medtr2g014410, Medtr4g115780, Medtr4g121010, Medtr4g107330, Medtr1g023720, Medtr6g015975, Medtr1g041575, Medtr1g028310, Medtr3g088040, Medtr3g466630, Medtr3g435920, Medtr1g423960, Medtr4g020760, Medtr1g112690, Medtr5g007030, Medtr3g111150, Medtr8g020950, Medtr6g061795,
Medtr4g120800, Medtr6g036980, Medtr5g084810, Medtr2g089295, Medtr5g043180, Medtr4g123990, Medtr4g078390, Medtr5g098950, Medtr3g010283, Medtr3g085590, Medtr5g053850, Medtr7g017100, Medtr4g081960, Medtr7g024830, Medtr5g077510, Medtr3g089005, Medtr2g020820, Medtr1g031480, Medtr5g091830, Medtr5g095090, Medtr8g066040, Medtr7g087900, Medtr8g066580, Medtr3g467290, Medtr5g009770,
Medtr1g081780, Medtr7g092160, Medtr4g048320, Medtr4g053520, Medtr8g461080, Medtr2g078610, Medtr2g058670, Medtr4g122580, Medtr1g072855, Medtr5g093750, Medtr3g060260, Medtr2g061450, Medtr3g088480, Medtr7g015670, Medtr5g007200, Medtr8g102540, Medtr2g102453, Medtr3g451090, Medtr1g090943, Medtr7g056303, Medtr1g035540, Medtr1g061270, Medtr3g011760, Medtr4g023220, Medtr8g090145,
Medtr7g014310, Medtr6g061070, Medtr3g041760, Medtr8g012755, Medtr3g078380, Medtr3g040440, Medtr0608s0030, Medtr8g101260, Medtr7g451380, Medtr8g007000, Medtr4g122260, Medtr0049s0100, Medtr1g082400, Medtr1g075550, Medtr6g023955, Medtr3g117990, Medtr8g028025, Medtr0004s0250, Medtr2g006350, Medtr7g038730, Medtr5g013610, Medtr4g027920, Medtr1g041565, Medtr3g105790, Medtr4g061130,
Medtr8g031080, Medtr0009s0100, Medtr2g013490, Medtr8g028180, Medtr8g007360, Medtr4g015360, Medtr4g010910, Medtr2g035580, Medtr5g082310, Medtr5g085490, Medtr7g006230, Medtr1g099580, Medtr1g047480, Medtr4g080120, Medtr7g065630, Medtr5g035910, Medtr7g050470, Medtr7g012800, Medtr7g053530, Medtr5g018720, Medtr4g014480, Medtr6g078250, Medtr6g013050, Medtr6g071310, Medtr2g044960,
Medtr4g020010, Medtr3g014090, Medtr3g467120, Medtr6g007180, Medtr5g086770, Medtr5g067190, Medtr2g082655, Medtr3g076880, Medtr7g104390, Medtr6g043160, Medtr5g041380, Medtr4g082820, Medtr4g081210, Medtr4g066180, Medtr3g102840, Medtr4g060890, Medtr3g106710, Medtr5g065100, Medtr3g011730, Medtr5g038210, Medtr8g031060, Medtr5g083050, Medtr5g027605, Medtr1g105575, Medtr4g005340,
Medtr4g082970, Medtr2g088970, Medtr3g024300, Medtr0126s0110, Medtr7g085465, Medtr4g009840, Medtr8g446780, Medtr4g019520, Medtr7g095210, Medtr4g007350, Medtr3g035040, Medtr1g032570, Medtr7g451360, Medtr4g021400, Medtr0840s0010, Medtr1g112590, Medtr4g125980, Medtr4g099430, Medtr7g076550, Medtr1g037660, Medtr1g015490, Medtr8g043760, Medtr8g078850, Medtr3g031590, Medtr4g087970,
Medtr4g100470, Medtr7g068590, Medtr3g101710, Medtr3g114850, Medtr1g007950, Medtr1g051700, Medtr2g021100, Medtr5g075460, Medtr5g058370, Medtr1g016400, Medtr8g030490, Medtr6g025090, Medtr5g099040, Medtr1g077980, Medtr7g034340, Medtr5g016630, Medtr1g100180, Medtr7g093580, Medtr4g091470, Medtr5g007800, Medtr6g008490, Medtr7g099160, Medtr2g104900, Medtr4g113990, Medtr2g029120,
Medtr5g028470, Medtr7g088850, Medtr2g069520, Medtr4g132450, Medtr6g061150, Medtr8g106405, Medtr2g097200, Medtr1g032280, Medtr3g109880, Medtr7g104190, Medtr2g030170, Medtr1g082320, Medtr5g025690, Medtr8g075830, Medtr2g011800, Medtr8g009870, Medtr4g094962, Medtr5g041530, Medtr0599s0020, Medtr0976s0010, Medtr7g076710, Medtr1g010190, Medtr0010s0360, Medtr2g070110, Medtr0534s0010,
Medtr8g014920, Medtr1g098970, Medtr4g046843, Medtr5g020745, Medtr7g090570, Medtr4g020490, Medtr1g027840, Medtr8g089965, Medtr4g056200, Medtr6g025470, Medtr4g031650, Medtr4g028510, Medtr4g048330, Medtr8g015060, Medtr7g056383, Medtr5g085480, Medtr7g030020, Medtr5g065700, Medtr2g038905, Medtr5g082290, Medtr6g055157, Medtr3g010940, Medtr7g037670, Medtr4g071670, Medtr2g007150,
Medtr8g409330, Medtr8g465590, Medtr3g065340, Medtr2g029990, Medtr1g087900, Medtr1g079260, Medtr2g062480, Medtr3g081530, Medtr1g103660, Medtr1g054775, Medtr8g012960, Medtr4g132255, Medtr4g079650, Medtr6g453350, Medtr2g058350, Medtr5g095050, Medtr0716s0020, Medtr2g103640, Medtr2g461670, Medtr1g059280, Medtr6g018570, Medtr5g037040, Medtr2g014080, Medtr7g098860, Medtr0168s0080,
Medtr1g053035, Medtr4g031775, Medtr4g094390, Medtr5g080860, Medtr2g036810, Medtr7g021350, Medtr3g072880, Medtr4g109610, Medtr6g027770, Medtr1g088590, Medtr4g005070, Medtr5g040250, Medtr8g092390, Medtr4g071143, Medtr2g058840, Medtr8g461410, Medtr4g116370, Medtr2g014510, Medtr2g045410, Medtr5g045200, Medtr4g011730, Medtr5g024810, Medtr5g039180, Medtr7g062210, Medtr1g097300,
Medtr5g030710, Medtr2g075550, Medtr8g006755, Medtr0911s0010, Medtr4g118470, Medtr7g038720, Medtr1751s0010, Medtr1218s0010, Medtr7g117745, Medtr4g093820, Medtr0376s0030, Medtr0028s0240, Medtr6g088530, Medtr3g103110, Medtr1g070185, Medtr4g084660, Medtr1g076760, Medtr5g071720, Medtr2g016160, Medtr3g088390, Medtr2g058640, Medtr4g122190, Medtr5g008020, Medtr5g055355, Medtr3g024450,
Medtr7g072420, Medtr4g076760, Medtr2g040960, Medtr1g057110, Medtr7g062650, Medtr1g075420, Medtr6g059930, Medtr1g023955, Medtr6g018600, Medtr6g037180, Medtr1g094235, Medtr2g069345, Medtr4g035200, Medtr6g036920, Medtr2g023430, Medtr7g115360, Medtr4g092920, Medtr5g090420, Medtr6g071425, Medtr5g027640, Medtr5g033200, Medtr6g052215, Medtr4g061570, Medtr5g013300, Medtr3g036240,
Medtr2g005110, Medtr4g064923, Medtr4g134630, Medtr7g091660, Medtr3g006610, Medtr3g005520, Medtr2g094620, Medtr8g461050, Medtr2g019040, Medtr4g029490, Medtr1g026035, Medtr3g085300, Medtr1g083770, Medtr2g025770, Medtr5g031500, Medtr7g078270, Medtr3g036080, Medtr4g036950, Medtr8g046300, Medtr7g111800, Medtr4g011450, Medtr1g062940, Medtr7g019010, Medtr8g062702, Medtr7g070170,
Medtr2g086330, Medtr6g027155, Medtr3g046640, Medtr0004s0360, Medtr7g089950, Medtr7g106660, Medtr3g051200, Medtr8g043680, Medtr8g037780, Medtr1g010310, Medtr2g095900, Medtr5g015370, Medtr5g067530, Medtr7g070440, Medtr3g114460, Medtr6g051975, Medtr7g032470, Medtr4g074710, Medtr5g034590, Medtr8g040780, Medtr4g088080, Medtr7g007830, Medtr1g025490, Medtr8g031550, Medtr2g009150,
Medtr3g105470, Medtr4g092300, Medtr8g095130, Medtr2g012370, Medtr6g027130, Medtr3g114950, Medtr5g059190, Medtr7g098210, Medtr5g058270, Medtr8g079240, Medtr5g098170, Medtr1663s0010, Medtr3g435180, Medtr8g021390, Medtr4g116880, Medtr2g439230, Medtr7g106420, Medtr0723s0010, Medtr4g036280, Medtr1g019190, Medtr4g019300, Medtr8g039470, Medtr4g094595, Medtr7g083750, Medtr8g044170,
Medtr5g025630, Medtr6g088615, Medtr8g010220, Medtr4g063090, Medtr5g066000, Medtr1g106035, Medtr1g088910, Medtr2g099460, Medtr1g107400, Medtr2g098950, Medtr4g033445, Medtr4g026420, Medtr3g111990, Medtr1g103110, Medtr1g036120, Medtr3g451710, Medtr0181s0020, Medtr5g068570, Medtr1g032270, Medtr4g117390, Medtr3g452280, Medtr7g039480, Medtr8g073275, Medtr1g067560, Medtr1g054385,
Medtr2g097473, Medtr2g056190, Medtr1g036630, Medtr3g464780, Medtr3g101070, Medtr4g007060, Medtr3g073450, Medtr3g078130, Medtr3g023930, Medtr7g070710, Medtr4g055160, Medtr8g077180, Medtr3g436330, Medtr1g033310, Medtr1g044580, Medtr5g030360, Medtr7g111367, Medtr3g086150, Medtr5g085195, Medtr3g027045, Medtr6g009390, Medtr5g007060, Medtr3g451030, Medtr2g449850, Medtr5g018850,
Medtr3g082210, Medtr8g469630, Medtr4g107110, Medtr3g464290, Medtr2g090520, Medtr6g015760, Medtr3g098800, Medtr0113s0040, Medtr8g102950, Medtr0969s0010, Medtr7g011050, Medtr8g075280, Medtr5g032370, Medtr5g031610, Medtr1g059580, Medtr7g023880, Medtr2g041060, Medtr4g077900, Medtr6g012110, Medtr0071s0030, Medtr1g059520, Medtr2g048805, Medtr3g105605, Medtr3g435840, Medtr5g030470,
Medtr4g120400, Medtr5g077420, Medtr5g066250, Medtr6g015173, Medtr2g097500, Medtr7g076130, Medtr1g047190, Medtr4g007550, Medtr4g083350, Medtr1g024065, Medtr3g053620, Medtr5g046830, Medtr4g023050, Medtr3g106750, Medtr7g007560, Medtr0477s0010, Medtr7g017080, Medtr6g452600, Medtr1g098680, Medtr4g122060, Medtr0211s0080, Medtr1176s0010, Medtr2g438150, Medtr4g069580, Medtr2g035340,
Medtr8g018790, Medtr4g133230, Medtr3g109250, Medtr4g461050, Medtr6g027010, Medtr7g095720, Medtr2g033670, Medtr4g124000, Medtr6g004780, Medtr1g050765, Medtr7g034315, Medtr3g025250, Medtr6g023930, Medtr4g011090, Medtr2g435440, Medtr4g114647, Medtr1g066620, Medtr3g017620, Medtr1g042700, Medtr4g065780, Medtr2g086970, Medtr5g013620, Medtr3g114620, Medtr4g127780, Medtr7g105910,
Medtr1g042850, Medtr1g096890, Medtr7g058960, Medtr5g069490, Medtr3g006150, Medtr0655s0020, Medtr7g006450, Medtr2g028310, Medtr4g022870, Medtr3g076800, Medtr7g102590, Medtr5g014890, Medtr1g099825, Medtr4g008370, Medtr8g028145, Medtr7g034120, Medtr8g067060, Medtr6g034485, Medtr1g069410, Medtr3g451210, Medtr4g037285, Medtr8g088580, Medtr1399s0020, Medtr0099s0120, Medtr2g074955,
Medtr6g006900, Medtr1g015770, Medtr6g084430, Medtr0919s0030, Medtr0003s0280, Medtr2g034150, Medtr1g028560, Medtr6g087540, Medtr7g020880, Medtr0155s0040, Medtr4g118350, Medtr7g112530, Medtr2g072510, Medtr2g078490, Medtr5g034920, Medtr0376s0040, Medtr7g023330, Medtr6g012140, Medtr3g450690, Medtr3g098090, Medtr2g025620, Medtr6g027960, Medtr3g033580, Medtr5g079560, Medtr3g091380,
Medtr1g008120, Medtr7g450860, Medtr4g023210, Medtr8g079290, Medtr7g011690, Medtr5g079120, Medtr3g006500, Medtr6g011160, Medtr1g014110, Medtr6g086280, Medtr7g016545, Medtr7g045120, Medtr7g078900, Medtr4g082900, Medtr7g018990, Medtr6g083920, Medtr7g082190, Medtr1g013430, Medtr3g040450, Medtr6g005460, Medtr5g045160, Medtr2g011170, Medtr7g098820, Medtr7g044880, Medtr2g007060,
Medtr1g067010, Medtr8g039930, Medtr5g075770, Medtr3g072810, Medtr5g027600, Medtr3g116770, Medtr8g078480, Medtr4g077930, Medtr1g102020, Medtr8g062340, Medtr5g037030, Medtr7g112160, Medtr8g031420, Medtr8g017570, Medtr7g045802, Medtr7g108150, Medtr2g023130, Medtr2g436440, Medtr7g014600, Medtr8g088740, Medtr2g028880, Medtr4g122540, Medtr2g027000, Medtr1g027730, Medtr5g078090,
Medtr6g075960, Medtr6g065530, Medtr4g051480, Medtr2g021300, Medtr0167s0040, Medtr7g077160, Medtr4g107440, Medtr7g095830, Medtr3g087090, Medtr1g089500, Medtr3g106700, Medtr1g059900, Medtr6g078200, Medtr6g024120, Medtr4g043945

Regulon: Medtr4g098630 targets
